Galactose metabolism - Campylobacter concisus 13826
KEGG pathway cco00052
Organism: Campylobacter concisus 13826 (Prokaryotes > Bacteria > Campylobacterota > Campylobacter)
Projected from a reference pathway through KEGG orthologs, so not all of it need apply to this organism.
Class: Metabolism > Carbohydrate metabolism

Reactions
- UDP-alpha-D-galactose <=> UDP-glucose. UDP-glucose <=> UDP-alpha-D-galactose (R00291, EC 5.1.3.2). Catalysed by UDP-glucose 4-epimerase: gne (CCC13826_0464), CCC13826_0539, CCC13826_0526.
- D-Glucose 1-phosphate <=> UDP-glucose. UTP + D-Glucose 1-phosphate <=> Diphosphate + UDP-glucose (R00289, EC 2.7.7.9). Catalysed by UTP--glucose-1-phosphate uridylyltransferase: galU (CCC13826_0429).
- D-Glucose 1-phosphate <=> alpha-D-Glucose 6-phosphate (R00959, EC 5.4.2.2). Catalysed by phosphomannomutase / phosphoglucomutase: CCC13826_0666.
